Glycine biosynthesis in Chloroflexus islandicus

Class: Amino-acid biosynthesis. Proteins placed by automatic annotation (unreviewed entries).

Sub-pathway: glycine from L-serine
Step 1 of 1: glycine hydroxymethyltransferase (EC 2.1.2.1). Genes: glyA (A6A03_15710, A0A178MAL1)
  (6R)-5,10-methylene-5,6,7,8-tetrahydrofolate + glycine + H2O = (6S)-5,6,7,8-tetrahydrofolate + L-serine [RHEA:15481]
